L-methionine biosynthesis via de novo pathway in Aquimarina atlantica

Class: Amino-acid biosynthesis. Proteins placed by automatic annotation (unreviewed entries).

Sub-pathway: L-homocysteine from O-succinyl-L-homoserine
Step 1 of 1. Genes: metZ (ATO12_12230, A0A023BX13)
  O-succinyl-L-homoserine + hydrogen sulfide = L-homocysteine + succinate [RHEA:27826]

Sub-pathway: L-homoserine from L-aspartate
Step 1 of 3: aspartate kinase (EC 2.7.2.4). Genes: ATO12_05165 (A0A023BPM4), ATO12_24870 (A0A023BQH1), ATO12_11885 (A0A023BWL6)
  L-aspartate + ATP = 4-phospho-L-aspartate + ADP [RHEA:23776]
Step 1 of 3: aspartate kinase (EC 2.7.2.4); homoserine dehydrogenase (EC 1.1.1.3). Genes: ATO12_12220 (A0A023BY36), ATO12_01765 (A0A023BZX8)
  L-aspartate + ATP = 4-phospho-L-aspartate + ADP [RHEA:23776]
  L-homoserine + NAD(+) = L-aspartate 4-semialdehyde + NADH + H(+) [RHEA:15757]
  L-homoserine + NADP(+) = L-aspartate 4-semialdehyde + NADPH + H(+) [RHEA:15761]
Step 2 of 3: aspartate-semialdehyde dehydrogenase (EC 1.2.1.11). Genes: asd (ATO12_09875, A0A023BZJ0)
  L-aspartate 4-semialdehyde + phosphate + NADP(+) = 4-phospho-L-aspartate + NADPH + H(+) [RHEA:24284]
Step 3 of 3: homoserine dehydrogenase (EC 1.1.1.3). Genes: ATO12_13835 (A0A023BVI9)
  L-homoserine + NADP(+) = L-aspartate 4-semialdehyde + NADPH + H(+) [RHEA:15761]

Sub-pathway: L-methionine from L-homocysteine (MetH route)
Step 1 of 1: methionine synthase (EC 2.1.1.13). Genes: ATO12_12320 (A0A023BWY6)
  (6S)-5-methyl-5,6,7,8-tetrahydrofolate + L-homocysteine = (6S)-5,6,7,8-tetrahydrofolate + L-methionine [RHEA:11172]

Not placed at a step:
Other members. Genes: ATO12_13665 (A0A023BVC3)
